A KEGG organism pathway
Organism: Zea mays (maize) (Eukaryotes > Plants > Monocots > Grass family)
Genes are placed on KEGG's reference pathway by orthology. The organism may not use every step.

[Reaction sequence 1]
(1) D-Fructose 6-phosphate => D-Glucosamine 6-phosphate. L-Glutamine + D-Fructose 6-phosphate <=> L-Glutamate + D-Glucosamine 6-phosphate (R00768, EC 2.6.1.16). Catalysed by glutamine---fructose-6-phosphate transaminase (isomerizing): 100194010.
(2) D-Glucosamine 6-phosphate => N-Acetyl-D-glucosamine 6-phosphate. Acetyl-CoA + D-Glucosamine 6-phosphate <=> CoA + N-Acetyl-D-glucosamine 6-phosphate (R02058, EC 2.3.1.4). Catalysed by glucosamine-phosphate N-acetyltransferase: 100283428.
(3) N-Acetyl-D-glucosamine 6-phosphate <=> N-Acetyl-alpha-D-glucosamine 1-phosphate (R08193, EC 5.4.2.3). Catalysed by phosphoacetylglucosamine mutase: 103649574.
(4) N-Acetyl-alpha-D-glucosamine 1-phosphate => UDP-N-acetyl-alpha-D-glucosamine. UTP + N-Acetyl-alpha-D-glucosamine 1-phosphate <=> Diphosphate + UDP-N-acetyl-alpha-D-glucosamine (R00416, EC 2.7.7.23). Catalysed by UDP-N-acetylglucosamine/UDP-N-acetylgalactosamine diphosphorylase: 100279878, 100282551, 100383496, 103655653.

[Reaction sequence 2]
(1) alpha-D-Glucose => alpha-D-Glucose 6-phosphate. ATP + alpha-D-Glucose <=> ADP + alpha-D-Glucose 6-phosphate (R01786, EC 2.7.1.1). Catalysed by hexokinase: 100170246, 100192075, 100279587, 100283735, 100285932, 103636300, 103650768, 103651223, 542510.
(2) alpha-D-Glucose 6-phosphate <=> D-Glucose 1-phosphate. D-Glucose 1-phosphate <=> alpha-D-Glucose 6-phosphate (R00959, EC 5.4.2.2). Catalysed by phosphoglucomutase: 103631243, 103631244, 103651489, 118472308, 542358, 542721.
(3) D-Glucose 1-phosphate <=> UDP-glucose. UTP + D-Glucose 1-phosphate <=> Diphosphate + UDP-glucose (R00289, EC 2.7.7.64, 2.7.7.9). Catalysed by UTP--glucose-1-phosphate uridylyltransferase: 100191463, 100191846, 100382295; UDP-sugar pyrophosphorylase: 100285949, 100382378, 103625925, 109939773.

[Reaction sequence 3]
(1) UDP-glucose => UDP-glucuronate. UDP-glucose + H2O + 2 NAD+ <=> UDP-glucuronate + 2 NADH + 2 H+ (R00286, EC 1.1.1.22). Catalysed by UDPglucose 6-dehydrogenase: 100279549, 100282847, 100285497.
(2) UDP-glucuronate => UDP-D-xylose. UDP-glucuronate <=> UDP-D-xylose + CO2 (R01384, EC 4.1.1.35). Catalysed by UDP-glucuronate decarboxylase: 100191862, 100193447, 100272553, 100273781, 100279339, 100284854, 103630226, 103634175, 103636518, 103645214; UDP-apiose/xylose synthase: 100282841, 542159.
(3) UDP-D-xylose <=> UDP-L-arabinose. UDP-L-arabinose <=> UDP-D-xylose (R01473, EC 5.1.3.5). Catalysed by UDP-arabinose 4-epimerase: 100280696, 100304323, 100383103, 100383292.

[Reaction sequence 4]
(1) D-Mannose => D-Mannose 6-phosphate. ATP + D-Mannose <=> ADP + D-Mannose 6-phosphate (R01326, EC 2.7.1.1). Catalysed by hexokinase: 100170246, 100192075, 100279587, 100283735, 100285932, 103636300, 103650768, 103651223, 542510.
(2) D-Mannose 6-phosphate <=> D-Mannose 1-phosphate (R01818, EC 5.4.2.8). Catalysed by phosphomannomutase: 100272867.
(3) D-Mannose 1-phosphate <=> GDP-mannose. GTP + D-Mannose 1-phosphate <=> Diphosphate + GDP-mannose (R00885, EC 2.7.7.13). Catalysed by mannose-1-phosphate guanylyltransferase: 100191571, 100192721, 100274383, 100274471, 103651012.

[Reaction sequence 5]
(1) L-Arabinose => beta-L-Arabinose 1-phosphate. ATP + L-Arabinose <=> ADP + beta-L-Arabinose 1-phosphate (R01754, EC 2.7.1.46). Catalysed by L-arabinokinase: 103626414, 103654924.
(2) beta-L-Arabinose 1-phosphate <=> UDP-L-arabinose. UTP + beta-L-Arabinose 1-phosphate <=> Diphosphate + UDP-L-arabinose (R03077, EC 2.7.7.64). Catalysed by UDP-sugar pyrophosphorylase: 100285949, 100382378, 103625925, 109939773.

[Reaction sequence 6]
(1) L-Fucose => L-Fucose 1-phosphate. ATP + L-Fucose <=> ADP + L-Fucose 1-phosphate (R03161, EC 2.7.1.52). Catalysed by fucokinase / fucose-1-phosphate guanylyltransferase: 100381824.
(2) L-Fucose 1-phosphate <=> GDP-L-fucose. GTP + L-Fucose 1-phosphate <=> Diphosphate + GDP-L-fucose (R01951, EC 2.7.7.30). Catalysed by fucokinase / fucose-1-phosphate guanylyltransferase: 100381824.

[Further reactions]
- N-Acetyl-alpha-D-galactosamine 1-phosphate <=> UDP-N-acetyl-D-galactosamine. UTP + N-Acetyl-alpha-D-galactosamine 1-phosphate <=> Diphosphate + UDP-N-acetyl-D-galactosamine (R10183, EC 2.7.7.83). Catalysed by UDP-N-acetylglucosamine/UDP-N-acetylgalactosamine diphosphorylase: 100279878, 100282551, 100383496, 103655653.
- N-Acetyl-D-glucosamine => N-Acetyl-D-glucosamine 6-phosphate. ATP + N-Acetyl-D-glucosamine <=> ADP + N-Acetyl-D-glucosamine 6-phosphate (R01201, EC 2.7.1.59). Catalysed by N-acetylglucosamine kinase: 100283486, 100285773.
- D-Fructose 6-phosphate <=> D-Mannose 6-phosphate. D-Mannose 6-phosphate <=> D-Fructose 6-phosphate (R00772, EC 5.3.1.8). Catalysed by mannose-6-phosphate isomerase: 100272536, 100272600, 100281365.
- alpha-D-Galactose 1-phosphate <=> UDP-alpha-D-galactose. UDP-glucose + alpha-D-Galactose 1-phosphate <=> D-Glucose 1-phosphate + UDP-alpha-D-galactose (R00955, EC 2.7.7.12). Catalysed by UDPglucose--hexose-1-phosphate uridylyltransferase: 100283204.
- UDP-glucuronate <=> UDP-D-galacturonate (R01385, EC 5.1.3.6). Catalysed by UDP-glucuronate 4-epimerase: 100274751, 100280936, 100284577, 103629864, 103633593, 103637966, 103639352, 103642738, 118474033, 732831.
- UDP-glucose <=> UDP-alpha-D-galactose (R00291, EC 5.1.3.2). Catalysed by UDP-glucose 4-epimerase: 100193772, 100283489, 100284107, 100303816, 542127.
- D-Glucuronate 1-phosphate <=> UDP-glucuronate. UTP + D-Glucuronate 1-phosphate <=> Diphosphate + UDP-glucuronate (R01381, EC 2.7.7.64). Catalysed by UDP-sugar pyrophosphorylase: 100285949, 100382378, 103625925, 109939773.
- Chitin => N-Acetyl-D-glucosamine. Chitin + H2O <=> N-Acetyl-D-glucosamine + Chitin (R01206, EC 3.2.1.14). Catalysed by chitinase: 100191620, 100216890, 100281817, 100283098, 100284387, 100284575, 100383770, 100384000, 103632225, 103632226, 103632227, 103635126, 103650978, 103650979, 103650980, 542525; basic endochitinase B: 100191592, 100274400, 100275812, 100281825, 100283208, 100284192, 542243.
- D-Glucosamine => D-Glucosamine 6-phosphate. ATP + D-Glucosamine <=> ADP + D-Glucosamine 6-phosphate (R01961, EC 2.7.1.1). Catalysed by hexokinase: 100170246, 100192075, 100279587, 100283735, 100285932, 103636300, 103650768, 103651223, 542510.
- Chitin => Chitobiose. Chitin + H2O <=> Chitobiose + Chitin (R02334, EC 3.2.1.14). Catalysed by chitinase: 100191620, 100216890, 100281817, 100283098, 100284387, 100284575, 100383770, 100384000, 103632225, 103632226, 103632227, 103635126, 103650978, 103650979, 103650980, 542525; basic endochitinase B: 100191592, 100274400, 100275812, 100281825, 100283208, 100284192, 542243.
- Chitobiose => N-Acetyl-D-glucosamine. Chitobiose + H2O <=> 2 N-Acetyl-D-glucosamine (R00022, EC 3.2.1.52). Catalysed by hexosaminidase: 100277104, 100280178, 100280704, 100281192, 103630365.
- alpha-D-Glucose 6-phosphate <=> beta-D-Fructose 6-phosphate (R02740, EC 5.3.1.9). Catalysed by glucose-6-phosphate isomerase: 100281592, 100382805, 542313.
- alpha-D-Glucose 6-phosphate <=> D-Fructose 6-phosphate (R13199, EC 5.3.1.9). Catalysed by glucose-6-phosphate isomerase: 100281592, 100382805, 542313.
- D-Glucose 1-phosphate <=> ADP-glucose. ATP + D-Glucose 1-phosphate <=> Diphosphate + ADP-glucose (R00948, EC 2.7.7.27). Catalysed by glucose-1-phosphate adenylyltransferase: 100101531, 100125657, 541902, 542072, GLG1 (542295), 542737, 542761.
- UDP-glucose => UDP-6-sulfoquinovose. UDP-glucose + Sulfite <=> UDP-6-sulfoquinovose + H2O (R05775, EC 3.13.1.1). Catalysed by UDP-sulfoquinovose synthase: 100282424.
- UDP-glucuronate => UDP-apiose. UDP-glucuronate <=> UDP-apiose + CO2 (R01386). Catalysed by UDP-apiose/xylose synthase: 100282841, 542159.
- UDP-D-xylose => 1,4-beta-D-Xylan. UDP-D-xylose + 1,4-beta-D-Xylan <=> UDP + 1,4-beta-D-Xylan (R03928, EC 2.4.2.24). Catalysed by 1,4-beta-D-xylan synthase: 100216739.
- 1,4-beta-D-Xylan => D-Xylose. D-Xylose + 1,4-beta-D-Xylan <=> 1,4-beta-D-Xylan + H2O (R01433, EC 3.2.1.37). Catalysed by xylan 1,4-beta-xylosidase: 100279996, 100280070.
- UDP-L-arabinose <=> UDP-L-arabinofuranose (R09009, EC 5.4.99.30). Catalysed by reversibly glycosylated polypeptide / UDP-arabinopyranose mutase: 100274298, 100282614, 100285211, 103637572, 103647830, 542592.
- Arabinan => L-Arabinose. Arabinan + H2O <=> Arabinan + L-Arabinose (R01762, EC 3.2.1.55). Catalysed by alpha-L-arabinofuranosidase: 100193089, 100193890, 100282597, 103634588.
- GDP-mannose <=> GDP-L-galactose (R00889, EC 5.1.3.18). Catalysed by GDP-D-mannose 3', 5'-epimerase: 100192102, 100280325.
- GDP-mannose <=> GDP-L-gulose (R07672, EC 5.1.3.18). Catalysed by GDP-D-mannose 3', 5'-epimerase: 100192102, 100280325.
- alpha-D-Galactose 1-phosphate <=> UDP-alpha-D-galactose. UTP + alpha-D-Galactose 1-phosphate <=> Diphosphate + UDP-alpha-D-galactose (R00502, EC 2.7.7.64). Catalysed by UDP-sugar pyrophosphorylase: 100285949, 100382378, 103625925, 109939773.
- 1-Phospho-alpha-D-galacturonate => D-Galacturonate. ATP + D-Galacturonate <=> ADP + 1-Phospho-alpha-D-galacturonate (R01980, EC 2.7.1.44). Catalysed by galacturonokinase: 100272872.
- UDP-D-galacturonate => Pectin. n UDP-D-galacturonate <=> n UDP + Pectin (R05191, EC 2.4.1.43). Catalysed by alpha-1,4-galacturonosyltransferase: 100191781, 100192027, 100192958, 100272968, 100279186, 100280001, 100281481, 100282552, 100285419, 100285437, 100381610, 100382003, 100382408, 100383199, 100383811, 103626474, 103633569, 103647523, 103647616, 103648136, 103654257.
- D-Fructose => D-Fructose 6-phosphate. ATP + D-Fructose <=> ADP + D-Fructose 6-phosphate (R00760, EC 2.7.1.1, 2.7.1.4). Catalysed by hexokinase: 100170246, 100192075, 100279587, 100283735, 100285932, 103636300, 103650768, 103651223, 542510; fructokinase: 100193286, 100502178, 542107, 542108.
- alpha-D-Xylose 1-phosphate <=> UDP-D-xylose. UTP + alpha-D-Xylose 1-phosphate <=> Diphosphate + UDP-D-xylose (R01471, EC 2.7.7.64). Catalysed by UDP-sugar pyrophosphorylase: 100285949, 100382378, 103625925, 109939773.
- N-Acetyl-D-galactosamine => N-Acetyl-alpha-D-galactosamine 1-phosphate. N-Acetyl-D-galactosamine + ATP <=> N-Acetyl-alpha-D-galactosamine 1-phosphate + ADP (R08967, EC 2.7.1.157). Catalysed by N-acetylgalactosamine kinase: 100284953.

[Compounds on the reference map, across all species]
UDP-glucose; D-Glucose; UDP-N-acetyl-alpha-D-glucosamine; UDP-alpha-D-galactose; D-Fructose 6-phosphate; D-Fructose; GDP-mannose; D-Glucose 1-phosphate; CMP-N-acetylneuraminate; N-Acetyl-D-glucosamine; D-Mannose; UDP-glucuronate; D-Xylose; UDP-D-xylose; D-Glucuronate; UDP-N-acetyl-D-galactosamine; D-Arabinose; L-Arabinose; alpha-D-Glucose; N-Acetylneuraminate; D-Mannose 6-phosphate; GDP-L-fucose; D-Glucosamine; D-Galacturonate; D-Glucosamine 6-phosphate; N-Acetyl-D-glucosamine 6-phosphate; GDP-glucose; alpha-D-Galactose 1-phosphate; Chitin; ADP-glucose; CDP-glucose; UDP-D-galacturonate; D-Mannose 1-phosphate; N-Acetyl-D-mannosamine; alpha-D-Glucose 6-phosphate; Pectin; Chitosan; UDP-L-arabinose; GDP-D-mannuronate; alpha-D-Galactose; Ferricytochrome b5; Ferrocytochrome b5; L-Fucose; UDP-N-acetylmuramate; N-Acetyl-D-galactosamine; UDP-N-acetyl-D-mannosamine; CDP-4-dehydro-6-deoxy-D-glucose; GDP-4-dehydro-6-deoxy-D-mannose; UDP-apiose; Chitobiose; CDP-abequose; UDP-L-rhamnose; GDP-L-galactose; 1,4-beta-D-Xylan; Arabinan; N-Acetylmuramate; GDP-6-deoxy-D-talose; L-Fucose 1-phosphate; GDP-6-deoxy-D-mannose; N-Glycoloyl-neuraminate; CDP-3,6-dideoxy-D-glucose; CDP-3,6-dideoxy-D-mannose; CMP-N-glycoloylneuraminate; UDP-alpha-D-galactofuranose; beta-L-Arabinose 1-phosphate; 1-Phospho-alpha-D-galacturonate; UDP-4-dehydro-6-deoxy-D-glucose; N-Acetyl-D-mannosamine 6-phosphate; CDP-4-dehydro-3,6-dideoxy-D-glucose; N-Acetyl-alpha-D-glucosamine 1-phosphate; UDP-N-acetyl-2-amino-2-deoxy-D-glucuronate; UDP-2-acetamido-4-dehydro-2,6-dideoxyglucose; UDP-2-acetamido-4-amino-2,4,6-trideoxy-alpha-D-glucose; UDP-N-acetyl-3-(1-carboxyvinyl)-D-glucosamine; D-Glucuronate 1-phosphate; D-Glucosaminide; alpha-D-Glucosamine 1-phosphate; UDP-N-acetyl-D-mannosaminouronate; N-Acetylneuraminate 9-phosphate; D-Galactosamine 6-phosphate; UDP-6-sulfoquinovose; UDP-N-acetyl-D-galactosaminuronic acid; GDP-L-gulose; UDP-L-Ara4N; UDP-L-Ara4FN; UDP-L-Ara4O; Undecaprenyl phosphate alpha-L-Ara4FN; Undecaprenyl phosphate alpha-L-Ara4N; alpha-D-Arabinopyranose 1-phosphate; N-Acetylmuramic acid 6-phosphate; GDP-D-arabinopyranose; CDP-4-dehydro-3,6-dideoxy-D-glucose epimer; CDP-ascarylose; UDP-4-keto-rhamnose; N-Acetyl-alpha-D-galactosamine 1-phosphate; UDP-L-arabinofuranose; UDP-2,3-diacetamido-2,3-dideoxy-alpha-D-glucuronate; UDP-2,3-diacetamido-2,3-dideoxy-alpha-D-mannuronate; 1,6-Anhydro-N-acetyl-beta-muramate; UDP-2-acetamido-2,6-dideoxy-beta-L-arabino-hexos-4-ulose; UDP-4-amino-4,6-dideoxy-N-acetyl-beta-L-altrosamine; UDP-2,4-bis(acetamido)-2,4,6-trideoxy-beta-L-altropyranose; 2,4-Bis(acetamido)-2,4,6-trideoxy-beta-L-altropyranose; Pseudaminic acid; CMP-pseudaminic acid; UDP-N,N'-diacetylbacillosamine; UDP-2-acetamido-3-amino-2,3-dideoxy-alpha-D-glucuronate; UDP-2-acetamido-2-deoxy-alpha-D-ribo-hex-3-uluronate; N,N'-Diacetyllegionaminate; CMP-N,N'-diacetyllegionaminate; 2,4-Diacetamido-2,4,6-trideoxy-D-mannopyranose; GDP-4-amino-4,6-dideoxy-alpha-D-mannose; GDP-4-acetamido-4,6-dideoxy-alpha-D-mannose; 3-Deoxy-D-glycero-D-galacto-non-2-ulopyranosonate; N-Acetylmuramic acid alpha-1-phosphate; 3-Deoxy-D-glycero-D-galacto-non-2-ulopyranosonate 9-phosphate; CMP-3-deoxy-D-glycero-D-galacto-non-2-ulopyranosonate; alpha-D-Galactosamine 1-phosphate; UDP-N-acetyl-alpha-D-xylosamine

The pathway described above: Amino sugar and nucleotide sugar metabolism - Zea mays (maize)
KEGG pathway zma00520
Class: Metabolism > Carbohydrate metabolism

[Modules complete in this genome]
- UDP-Glc biosynthesis, Glc => UDP-Glc (M00549)
- UDP-GlcNAc biosynthesis, eukaryotes, Fru-6P => UDP-GlcNAc (M00892)
- UDP-L-Ara biosynthesis, L-Ala => UDP-L-Ala (M00998)
- UDP-Xyl/L-Ara biosynthesis, UDP-Glc => UDP-Xyl => UDP-L-Ala (M00997)
- UDP-GlcA/GalA biosynthesis, UDP-Glc => UDP-GlcA => UDP-GalA (M00999)
- UDP-GlcNAc biosynthesis, GlcNAc => UDP-GlcNAc (M01003)
- GDP-Man biosynthesis, Man => GDP-Man (M01015)
- GDP-L-Fuc biosynthesis, L-Fuc => GDP-L-Fuc (M01001)
- GDP-Man biosynthesis, Fru-6P => GDP-Man (M01000)

[Related pathways]
- Glycolysis / Gluconeogenesis; Pentose and glucuronate interconversions; Fructose and mannose metabolism; Galactose metabolism; Ascorbate and aldarate metabolism; Starch and sucrose metabolism; N-Glycan biosynthesis

[References]
- Wyk P and Reeves P. Identification and sequence of the gene for abequose synthase, which confers antigenic specificity on group B salmonellae: homology with galactose epimerase. J Bacteriol 171:5687-93 (1989) PMID:2793832
- Thorson JS et al. Studies of the biosynthesis of 3,6-dideoxyhexoses: molecular cloning and characterization of the asc (ascarylose) region from Yersinia pseudotuberculosis serogroup VA. J Bacteriol 176:5483-93 (1994) PMID:8071227
- Kessler AC et al. Molecular analysis of the 3,6-dideoxyhexose pathway genes of Yersinia pseudotuberculosis serogroup IIA. J Bacteriol 175:1412-22 (1993) PMID:8444803
- Danese PN et al. Accumulation of the enterobacterial common antigen lipid II biosynthetic intermediate stimulates degP transcription in Escherichia coli. J Bacteriol 180:5875-84 (1998) PMID:9811644
- Skurnik M et al. Characterization of the O-antigen gene clusters of Yersinia pseudotuberculosis and the cryptic O-antigen gene cluster of Yersinia pestis shows that the plague bacillus is most closely related to and has evolved from Y. pseudotuberculosis serotype O:1b. Mol Microbiol 37:316-30 (2000) doi:10.1046/j.1365-2958.2000.01993.x
- Stover CK et al. Complete genome sequence of Pseudomonas aeruginosa PAO1, an opportunistic pathogen. Nature 406:959-64 (2000) doi:10.1038/35023079
- Ringenberg M et al. Redirection of sialic acid metabolism in genetically engineered Escherichia coli. Glycobiology 11:533-9 (2001) doi:10.1093/glycob/11.7.533
- McCoy AJ et al. In vitro and in vivo functional activity of Chlamydia MurA, a UDP-N-acetylglucosamine enolpyruvyl transferase involved in peptidoglycan synthesis and fosfomycin resistance. J Bacteriol 185:1218-28 (2003) doi:10.1128/JB.185.4.1218-1228.2003
- JACOBSON B and DAVIDSON EA. Biosynthesis of uronic acids by skin enzymes. I. Uridine diphosphate-D-glucuronic acid-5-epimerase. J Biol Chem 237:638-42 (1962)
- Seifert GJ. Nucleotide sugar interconversions and cell wall biosynthesis: how to bring the inside to the outside. Curr Opin Plant Biol 7:277-84 (2004) doi:10.1016/j.pbi.2004.03.004
- Uehara T and Park JT. The N-acetyl-D-glucosamine kinase of Escherichia coli and its role in murein recycling. J Bacteriol 186:7273-9 (2004) doi:10.1128/JB.186.21.7273-7279.2004
- Breazeale SD et al. A formyltransferase required for polymyxin resistance in Escherichia coli and the modification of lipid A with 4-Amino-4-deoxy-L-arabinose. Identification and function oF UDP-4-deoxy-4-formamido-L-arabinose. J Biol Chem 280:14154-67 (2005) doi:10.1074/jbc.M414265200
- Williams GJ et al. Structure and function of both domains of ArnA, a dual function decarboxylase and a formyltransferase, involved in 4-amino-4-deoxy-L-arabinose biosynthesis. J Biol Chem 280:23000-8 (2005) doi:10.1074/jbc.M501534200
- Maliekal P et al. Identification of the sequence encoding N-acetylneuraminate-9-phosphate phosphatase. Glycobiology 16:165-72 (2006) doi:10.1093/glycob/cwj050
- Campbell CT and Yarema KJ. Large-scale approaches for glycobiology. Genome Biol 6:236 (2005) doi:10.1186/gb-2005-6-11-236
- Uehara T et al. MurQ Etherase is required by Escherichia coli in order to metabolize anhydro-N-acetylmuramic acid obtained either from the environment or from its own cell wall. J Bacteriol 188:1660-2 (2006) doi:10.1128/JB.188.4.1660-1662.2006
- Lanot A et al. The glucosyltransferase UGT72E2 is responsible for monolignol 4-O-glucoside production in Arabidopsis thaliana. Plant J 48:286-95 (2006) doi:10.1111/j.1365-313X.2006.02872.x
- Muller R et al. Genome-wide analysis of the Arabidopsis leaf transcriptome reveals interaction of phosphate and sugar metabolism. Plant Physiol 143:156-71 (2007) doi:10.1104/pp.106.090167
- Oka T et al. Functional analysis of Arabidopsis thaliana RHM2/MUM4, a multidomain protein involved in UDP-D-glucose to UDP-L-rhamnose conversion. J Biol Chem 282:5389-403 (2007) doi:10.1074/jbc.M610196200
- Greenberg DE et al. Genome sequence analysis of the emerging human pathogenic acetic acid bacterium Granulibacter bethesdensis. J Bacteriol 189:8727-36 (2007) doi:10.1128/JB.00793-07
- Kotake T et al. A bifunctional enzyme with L-fucokinase and GDP-L-fucose pyrophosphorylase activities salvages free L-fucose in Arabidopsis. J Biol Chem 283:8125-35 (2008) doi:10.1074/jbc.M710078200
- Vorholter FJ et al. The genome of Xanthomonas campestris pv. campestris B100 and its use for the reconstruction of metabolic pathways involved in xanthan biosynthesis. J Biotechnol 134:33-45 (2008) doi:10.1016/j.jbiotec.2007.12.013
- Albermann C and Piepersberg W. Expression and identification of the RfbE protein from Vibrio cholerae O1 and its use for the enzymatic synthesis of GDP-D-perosamine. Glycobiology 11:655-61 (2001) doi:10.1093/glycob/11.8.655
